Biosynthesis of various siderophores - Kaustia mangrovi
KEGG pathway kmn00975
Organism: Kaustia mangrovi (Prokaryotes > Bacteria > Alphaproteobacteria > Kaustia)
The steps and any description are KEGG's general ones. This genome's genes are matched to them by orthology.
Class: Metabolism > Biosynthesis of other secondary metabolites

## Aerobactin biosynthesis, lysine => aerobactin (module M00918, complete in this genome)
1) L-Lysine => N6-Hydroxy-L-lysine. L-Lysine + Oxygen + NADPH + H+ <=> N6-Hydroxy-L-lysine + NADP+ + H2O (R00448, EC 1.14.13.59). Catalysed by lysine N6-hydroxylase: HW532_05380.
2) N6-Hydroxy-L-lysine => N6-Acetyl-N6-hydroxy-L-lysine. Acetyl-CoA + N6-Hydroxy-L-lysine <=> CoA + N6-Acetyl-N6-hydroxy-L-lysine (R03168, EC 2.3.1.102). Catalysed by acetyl CoA:N6-hydroxylysine acetyl transferase: HW532_05390.
3) N6-Acetyl-N6-hydroxy-L-lysine + Citrate => N2-Citryl-N6-acetyl-N6-hydroxy-L-lysine. Citrate + N6-Acetyl-N6-hydroxy-L-lysine + ATP <=> N2-Citryl-N6-acetyl-N6-hydroxy-L-lysine + AMP + Diphosphate (R10090, EC 6.3.2.38). Catalysed by N2-citryl-N6-acetyl-N6-hydroxylysine synthase: HW532_05395.
4) N2-Citryl-N6-acetyl-N6-hydroxy-L-lysine => Aerobactin. N2-Citryl-N6-acetyl-N6-hydroxy-L-lysine + N6-Acetyl-N6-hydroxy-L-lysine + ATP <=> Aerobactin + AMP + Diphosphate (R10091, EC 6.3.2.39). Catalysed by aerobactin synthase: HW532_05385.

## Modules complete in this genome
  Aerobactin biosynthesis, lysine => aerobactin (M00918)
